EMBL GEMs Leucothrix mucor DSM 2157: Lipopolysaccharide Biosynthesis / Recycling
Organism: Leucothrix mucor DSM 2157
38 reactions and 22 genes.
The model file names no subsystems; reactions are grouped by the subsystem or pathway that their identifiers have in BiGG, VMH, KEGG or MetaCyc, so a group may be only a fragment of its pathway.

- D-Arabinose 5-phosphate + H2O + Phosphoenolpyruvate → 3-Deoxy-D-manno-octulosonate 8-phosphate + Phosphate in the cytosol. 3-deoxy -D-manno-octulosonic -acid 8-phosphate synthase (EC 2.5.1.55), encoded by WP_022951888.1.
- H2O + 3-Deoxy-D-manno-octulosonate 8-phosphate → 3-Deoxy-D-manno-2-octulosonate + Phosphate in the cytosol. 3-deoxy-manno-octulosonate-8-phosphatase (EC 3.1.3.45), no gene assigned.
- CTP + 3-Deoxy-D-manno-2-octulosonate → CMP-3-deoxy-D-manno-octulosonate + Diphosphate in the cytosol. 3-deoxy-manno-octulosonate cytidylyltransferase (EC 2.7.7.38), encoded by WP_022950774.1.
- CMP-3-deoxy-D-manno-octulosonate + 2,3,2'3'-Tetrakis(beta-hydroxymyristoyl)-D-glucosaminyl-1,6-beta-D-glucosamine 1,4'-bisphosphate → CMP + H+ + KDO-lipid IV(A) in the cytosol. 3-deoxy-D-manno-octulosonic acid transferase (EC 2.4.99.12), encoded by WP_022952766.1.
- CMP-3-deoxy-D-manno-octulosonate + KDO-lipid IV(A) → CMP + H+ + KDO(2)-lipid IV(A) in the cytosol. 3-deoxy-D-manno-octulosonic acid transferase (EC 2.4.99.13), encoded by WP_022952766.1.
- Dodecanoyl-ACP (n-C12:0ACP) + KDO(2)-lipid IV(A) → Acyl carrier protein + KDO(2)-lipid IV(A) with laurate in the cytosol. Endotoxin Synthesis (lauroyl transferase) (EC 2.3.1.241), encoded by WP_022950293.1.
- (R)-3-Hydroxytetradecanoyl-[acyl-carrier protein] + UDP-N-acetyl-D-glucosamine ⇌ Acyl carrier protein + UDP-3-O-(3-hydroxytetradecanoyl)-N-acetylglucosamine in the cytosol. UDP-N-acetylglucosamine acyltransferase (EC 2.3.1.129), encoded by WP_022952398.1 or (WP_022951836.1 and WP_022952398.1).
- H2O + UDP-3-O-(3-hydroxytetradecanoyl)-N-acetylglucosamine → Acetate + UDP-3-O-(3-hydroxytetradecanoyl)-D-glucosamine in the cytosol. UDP-3-O-acetylglucosamine deacetylase (EC 3.5.1.108), encoded by WP_022950673.1.
- (R)-3-Hydroxytetradecanoyl-[acyl-carrier protein] + UDP-3-O-(3-hydroxytetradecanoyl)-D-glucosamine → Acyl carrier protein + H+ + UDP-2,3-bis(3-hydroxytetradecanoyl)glucosamine in the cytosol. UDP-3-O-(3-hydroxymyristoyl)glucosamine acyltransferase (EC 2.3.1.191), encoded by WP_022952400.1.
- 2,3-Bis(3-hydroxytetradecanoyl)-beta-D-glucosaminyl 1-phosphate + UDP-2,3-bis(3-hydroxytetradecanoyl)glucosamine → H+ + Lipid A Disaccharide + UDP in the cytosol. Lipid A disaccaride synthase (EC 2.4.1.182), encoded by WP_022952397.1.
- ATP + Lipid A Disaccharide → ADP + H+ + 2,3,2'3'-Tetrakis(beta-hydroxymyristoyl)-D-glucosaminyl-1,6-beta-D-glucosamine 1,4'-bisphosphate in the cytosol. Tetraacyldisaccharide 4'kinase (EC 2.7.1.130), encoded by WP_022950772.1.
- H2O + UDP-2,3-bis(3-hydroxytetradecanoyl)glucosamine → 2 H+ + 2,3-Bis(3-hydroxytetradecanoyl)-beta-D-glucosaminyl 1-phosphate + UMP in the cytosol. UDP-sugar hydrolase (EC 3.6.1.54), encoded by WP_022953124.1 or WP_022954673.1 or WP_026744757.1.
- KDO(2)-lipid IV(A) with laurate + Myristoyl-ACP (n-C14:0ACP) → Acyl carrier protein + KDO(2)-lipid (A) in the cytosol. Endotoxin Synthesis (myristoyl transferase) (EC 2.3.1.243), no gene assigned.
- ADP-L-glycero-D-manno-heptose + KDO(2)-lipid (A) → ADP + H+ + Heptosyl-kdo2-lipidA in the cytosol. Heptosyltransferase I (LPS core synthesis) (EC 2.4), encoded by WP_022950476.1.
- ADP-L-glycero-D-manno-heptose + Heptosyl-kdo2-lipidA → ADP + H+ + Heptosyl-heptosyl-kdo2-lipidA in the cytosol. Heptosyltransferase II (LPS core synthesis) (EC 2), no gene assigned.
- ATP + Heptosyl-heptosyl-kdo2-lipidA → ADP + H+ + Phospho-heptosyl-heptosyl-kdo2-lipidA in the cytosol. LPS heptose kinase I (LPS core synthesis), no gene assigned.
- ADP-L-glycero-D-manno-heptose + Phospho-heptosyl-heptosyl-kdo2-lipidA → ADP + H+ + Heptosyl-phospho-heptosyl-heptosyl-kdo2-lipidA in the cytosol. Heptosyltransferase III (LPS core synthesis), no gene assigned.
- ATP + Heptosyl-phospho-heptosyl-heptosyl-kdo2-lipidA → ADP + H+ + Phospho-heptosyl-phospho-heptosyl-heptosyl-kdo2-lipidA in the cytosol. LPS heptose kinase II (LPS core synthesis), no gene assigned.
- CMP-3-deoxy-D-manno-octulosonate + Phospho-heptosyl-phospho-heptosyl-heptosyl-kdo2-lipidA → CMP + H+ + Kdo-phospho-heptosyl-phospho-heptosyl-heptosyl-kdo2-lipidA in the cytosol. 3-deoxy-D-manno-octulosonic acid transferase III (LPS core biosynthesis), no gene assigned.
- DTDP-L-rhamnose + Kdo-phospho-heptosyl-phospho-heptosyl-heptosyl-kdo2-lipidA → DTDP + H+ + Inner core oligosaccharide lipid A (E coli) in the cytosol. Rhamnosyltransferase I (LPS core biosynthesis), encoded by WP_022950480.1.
- Inner core oligosaccharide lipid A (E coli) + UDPglucose → Glucosyl-inner core oligosaccharide lipid A + H+ + UDP in the cytosol. Glucosyltransferase I (LPS core synthesis), encoded by WP_022950474.1.
- Glucosyl-inner core oligosaccharide lipid A + UDPglucose → Galactosyl-glucosyl-inner core oligosaccharide lipid A + H+ + UDP in the cytosol. Galactosyltransferase I (LPS core synthesis), encoded by WP_022952728.1.
- Galactosyl-glucosyl-inner core oligosaccharide lipid A + UDPglucose → Glucosyl-galactosyl-glucosyl-inner core oligosaccharide lipid A + H+ + UDP in the cytosol. Glucosyltransferase II (LPS core synthesis), no gene assigned.
- Glucosyl-galactosyl-glucosyl-inner core oligosaccharide lipid A + UDPglucose → Glucosyl-glucosyl-galactosyl-glucosyl-inner core oligosaccharide lipid A + H+ + UDP in the cytosol. Glucosyltransferase III (LPS core synthesis), no gene assigned.
- ADP-L-glycero-D-manno-heptose + Glucosyl-glucosyl-galactosyl-glucosyl-inner core oligosaccharide lipid A → ADP + Core oligosaccharide lipid A + H+ in the cytosol. Heptosyltransferase IV (LPS core synthesis) (EC 2.4.1.56), no gene assigned.
- ATP [cytosol] + Core oligosaccharide lipid A [cytosol] + H2O [cytosol] → ADP [cytosol] + H+ [cytosol] + Phosphate [cytosol] + Core oligosaccharide lipid A [periplasm]. Core oligosaccharide lipid A transport via ABC system (periplasm), encoded by WP_022950771.1.
- Core oligosaccharide lipid A [periplasm] → Core oligosaccharide lipid A [extracellular space]. Core oligosaccharide lipid A transport via vector (periplasm to extracellular), no gene assigned.
- ATP [cytosol] + H2O [cytosol] + KDO(2)-lipid (A) [cytosol] → ADP [cytosol] + H+ [cytosol] + Phosphate [cytosol] + KDO(2)-lipid (A) [periplasm]. Lipid A transport via ABC system (periplasm), encoded by WP_022950771.1 or WP_040504100.1.
- ATP [cytosol] + H2O [cytosol] + KDO(2)-lipid (A) [periplasm] → ADP [cytosol] + H+ [cytosol] + Phosphate [cytosol] + KDO(2)-lipid (A) [extracellular space]. Lipid A transport via ABC system (periplasm to extracellular), no gene assigned.
- Cis-hexadec-9-enoyl-[acyl-carrier protein] (n-C16:1) + KDO(2)-lipid IV(A) → Acyl carrier protein + KDO(2)-lipid IV(A) with palmitoleoyl in the cytosol. Endotoxin Synthesis (palmitoleoyl ACP), encoded by WP_022950484.1.
- KDO(2)-lipid IV(A) with palmitoleoyl + Myristoyl-ACP (n-C14:0ACP) → Acyl carrier protein + Cold adapted KDO(2)-lipid (A) in the cytosol. Endotoxin Synthesis (myristoyl transferase), no gene assigned.
- ATP [cytosol] + H2O [cytosol] + Cold adapted KDO(2)-lipid (A) [cytosol] → ADP [cytosol] + H+ [cytosol] + Phosphate [cytosol] + Cold adapted KDO(2)-lipid (A) [periplasm]. Lipid (cold) A transport via ABC system (periplasm), encoded by WP_022950771.1.
- Cold adapted KDO(2)-lipid (A) [periplasm] → Cold adapted KDO(2)-lipid (A) [extracellular space]. Cold lipid A transport via vector (periplasm to extracellular), no gene assigned.
- Sedoheptulose 7-phosphate → D-Glycero-D-manno-heptose 7-phosphate in the cytosol. Sedoheptulose 7-phosphate isomerase (EC 5.3.1.28), encoded by WP_022950482.1.
- ATP + D-Glycero-D-manno-heptose 7-phosphate → ADP + D-Glycero-D-manno-heptose 1,7-bisphosphate + H+ in the cytosol. D-glycero-D-manno-heptose 7-phosphate kinase, encoded by WP_022950478.1.
- D-Glycero-D-manno-heptose 1,7-bisphosphate + H2O → D-Glycero-D-manno-heptose 1-phosphate + Phosphate in the cytosol. D-glycero-D-manno-heptose 1,7-bisphosphate phosphatase, no gene assigned.
- ATP + D-Glycero-D-manno-heptose 1-phosphate + H+ → ADP-D-glycero-D-manno-heptose + Diphosphate in the cytosol. D-glycero-D-manno-hepose 1-phosphate adenyltransferase (EC 2.7.7.70), encoded by WP_022950478.1.
- ADP-D-glycero-D-manno-heptose → ADP-L-glycero-D-manno-heptose in the cytosol. ADP-D-glycero-D-manno-heptose epimerase (EC 5.1.3.20), no gene assigned.

Genes: WP_022950771.1, WP_022950293.1, WP_022950484.1, WP_022952728.1, WP_022950474.1, WP_022950478.1, WP_022950476.1, WP_022950774.1, WP_022951888.1, WP_040504100.1, WP_022952397.1, WP_022952766.1, WP_022950480.1, WP_022950482.1, WP_022950772.1, WP_022952400.1, WP_022952398.1, WP_022951836.1, WP_022950673.1, WP_022953124.1, WP_022954673.1, WP_026744757.1